Phylloquinone biosynthesis in Populus trichocarpa

Organism: Populus trichocarpa. PlantSEED functional roles with their genes and reactions; genes were assigned by protein similarity to curated Arabidopsis enzymes.

Isochorismate synthase (EC 5.4.4.2)
  genes: Potri.012G070000
  Chorismate <=> Isochorismate
2-succinyl-5-enolpyruvyl-6-hydroxy-3-cyclohexene-1-carboxylic-acid synthase (EC 2.2.1.9)
  genes: Potri.010G135500
  2-Oxoglutarate + H+ + Isochorismate <=> CO2 + 2-Succinyl-5-enolpyruvyl-6-hydroxy-3-cyclohexene-1-carboxylate
2-succinyl-6-hydroxy-2,4-cyclohexadiene-1-carboxylate synthase (EC 4.2.99.20)
  genes: Potri.010G135500
  2-Succinyl-5-enolpyruvyl-6-hydroxy-3-cyclohexene-1-carboxylate => Pyruvate + SHCHC
O-succinylbenzoate synthase (EC 4.2.1.113)
  genes: Potri.010G135500
  SHCHC => H2O + Succinylbenzoate
O-succinylbenzoic acid--CoA ligase (EC 6.2.1.26)
  genes: Potri.011G164100
  ATP + CoA + Succinylbenzoate <=> ADP + Phosphate + Succinylbenzoyl-CoA
Naphthoate synthase (EC 4.1.3.36)
  genes: Potri.001G329900
  H+ + Succinylbenzoyl-CoA => H2O + 1,4-Dihydroxy-2-naphthoyl-CoA
1,4-dihydroxy-2-naphthoyl-CoA hydrolase (EC 3.1.2.28), plant type
  genes: Potri.010G003600, Potri.010G003800
  H2O + 1,4-Dihydroxy-2-naphthoyl-CoA => CoA + H+ + 1-4-Dihydroxy-2-naphthoate
1,4-dihydroxy-2-naphthoate polyprenyltransferase (EC 2.5.1.74)
  genes: Potri.001G311400, Potri.017G050900
  H+ + 1-4-Dihydroxy-2-naphthoate + Phytyl diphosphate => CO2 + PPi + 3-phytyl-1,4-naphtoquinol
2-heptaprenyl-1,4-naphthoquinone methyltransferase MenG of phylloquinone biosynthesis (EC 2.1.1.-)
  genes: Potri.008G188600, Potri.010G043601
  S-Adenosyl-L-methionine + 3-phytyl-1,4-naphtoquinol <=> S-Adenosyl-homocysteine + H+ + Phytonadiol
Geranylgeranyl pyrophosphate synthetase (EC 2.5.1.29)
  genes: Potri.004G179628, Potri.005G127100, Potri.007G031100, Potri.009G139600
  Isopentenyldiphosphate + Farnesyldiphosphate => PPi + Geranylgeranyl diphosphate
Geranylgeranyl diphosphate reductase (EC 1.3.1.83)
  genes: Potri.012G068801
  NADPH + H+ + Tetrahydrogeranylgeranyl diphosphate => NADP + Phytyl diphosphate
  NADPH + H+ + Dihydrogeranylgeranyl diphosphate => NADP + Tetrahydrogeranylgeranyl diphosphate
  NADPH + H+ + Geranylgeranyl diphosphate => NADP + Dihydrogeranylgeranyl diphosphate
  NADPH + H+ + GG-chl a <=> NADP + dihydroGG-chl a
  NADPH + 2 H+ + tetrahydroGG-chl a <=> NADP + Chlorophyll a
  NADPH + H+ + dihydroGG-chl a <=> NADP + tetrahydroGG-chl a
2-Carboxy-1,4-naphthoquinone phytyltransferase (EC 2.5.1.130)
  genes: Potri.001G311400, Potri.017G050900
  H+ + Phytyl diphosphate + 1,4-diketo-2-naphthoate => CO2 + PPi + Demethylphylloquinone
Demethylphylloquinone methyltransferase (EC 2.1.1.329)
  genes: Potri.008G188600, Potri.010G043601
  S-Adenosyl-L-methionine + Demethylphylloquinone <=> S-Adenosyl-homocysteine + H+ + Vitamin K1

Class: Cofactors

MetaCyc pathways covered: phylloquinol biosynthesis; phytyl diphosphate biosynthesis